Organism: Morus notabilis
Source: PlantRegMap
Method: promoter scan with the factor's binding motif, no further support

Genes with the motif in their promoter (176):
Disease, L484_000002, L484_000423, L484_000809, L484_000810, L484_000811, L484_000908, L484_001151, L484_001259, L484_001299, L484_001397, L484_001894, L484_001905, L484_002129, L484_002318, L484_002319, L484_002720, L484_002976, L484_003124, L484_003350, L484_003764, L484_003936, L484_003993, L484_004601, L484_004860,
L484_005018, L484_005373, L484_005374, L484_005480, L484_005666, L484_005705, L484_005826, L484_005932, L484_006055, L484_006308, L484_006368, L484_006664, L484_006818, L484_006953, L484_007053, L484_007170, L484_007219, L484_007260, L484_007283, L484_007290, L484_007355, L484_007395, L484_007619, L484_007814, L484_007861,
L484_007929, L484_007977, L484_008097, L484_008203, L484_008268, L484_008798, L484_008867, L484_008965, L484_008966, L484_009356, L484_009482, L484_009513, L484_009735, L484_009829, L484_009956, L484_010138, L484_010335, L484_010385, L484_010405, L484_010956, L484_010967, L484_011069, L484_011133, L484_011861, L484_012060,
L484_012113, L484_012124, L484_012464, L484_012546, L484_012720, L484_012896, L484_012903, L484_013163, L484_013249, L484_013553, L484_013732, L484_013751, L484_013978, L484_014098, L484_014366, L484_014425, L484_014566, L484_014787, L484_014794, L484_015029, L484_015103, L484_015231, L484_015347, L484_015470, L484_015562,
L484_015670, L484_015815, L484_015905, L484_015971, L484_016167, L484_016572, L484_016813, L484_017250, L484_017323, L484_017324, L484_017393, L484_017416, L484_017670, L484_017990, L484_018226, L484_018263, L484_018642, L484_018724, L484_018756, L484_018810, L484_018967, L484_019007, L484_019203, L484_019388, L484_019563,
L484_019660, L484_019709, L484_019711, L484_019794, L484_020372, L484_020477, L484_020526, L484_020645, L484_021016, L484_021190, L484_021460, L484_021549, L484_021910, L484_022050, L484_022051, L484_022292, L484_022476, L484_022520, L484_022741, L484_022978, L484_023413, L484_023499, L484_023541, L484_023635, L484_023846,
L484_024075, L484_024216, L484_024407, L484_024711, L484_024799, L484_024854, L484_025069, L484_025596, L484_025749, L484_025940, L484_025947, L484_026075, L484_026299, L484_026357, L484_026409, L484_026520, L484_026535, L484_026705, L484_026718, L484_026763, L484_026830, L484_027431, L484_028064, Receptor-like, Retrovirus-related,
Structural

Regulon: L484_007767 targets
